Organism: Rattus norvegicus (translated from human by orthology)

Regulation collected from pathway and interaction resources:
1. Phosphorylation at Ser15 by Rock2 [PhosphoSite, RLIMS-P; PMID 25412762]; Mylk [PhosphoSite, REACH; PMID 22120626]; Dapk3 [PhosphoSite]

Target: Myl2
Identifier: P08733
Protein name: Myosin regulatory light chain 2, ventricular/cardiac muscle isoform